Calvin cycle in Picea sitchensis

Class: Carbohydrate biosynthesis. Proteins placed by automatic annotation (unreviewed entries).

Member: phosphoribulokinase (EC 2.7.1.19). Genes: A9NVC2, B8LLF9, C0PRQ5, C0PS47, C0PS66
  D-ribulose 5-phosphate + ATP = D-ribulose 1,5-bisphosphate + ADP + H(+) [RHEA:19365]
